Glycerol degradation via glycerol kinase pathway in Micromonospora citrea

Class: Polyol metabolism. Proteins placed by automatic annotation (unreviewed entries).

Sub-pathway: sn-glycerol 3-phosphate from glycerol
Step 1 of 1: glycerol kinase (EC 2.7.1.30). Genes: glpK (GA0070606_0311, A0A1C6TS31), glpK (GA0070606_4229, A0A1C6VI43)
  glycerol + ATP = sn-glycerol 3-phosphate + ADP + H(+) [RHEA:21644]
